Path2Models BMID000000140938: Cysteine and methionine metabolism
Organism: Paramecium tetraurelia strain d4-2
14 reactions and 14 genes.
The model assigns no subsystems; reactions are grouped by the KEGG pathway of their KEGG reaction, so a group may be only a fragment of its pathway. Arrows are two-way because the pipeline did not curate directions.

reaction | equation | compartment | EC | gene rule | PMID
L-serine hydro-lyase (adding homocysteine; L-cystathionine-forming) | H2O + L-cystathionine dizwitterion <=> homocysteine zwitterion + L-serine | intracellular | 4.2.1.22 | GSPATT00012786001 or GSPATT00013222001 or GSPATT00016616001 | -
S-Adenosyl-L-homocysteine hydrolase | S-adenosyl-L-homocysteine + H2O <=> homocysteine zwitterion + adenosine | intracellular | 3.3.1.1 | GSPATT00004317001 | -
L-cystathionine cysteine-lyase (deaminating; 2-oxobutanoate-forming) | H2O + L-cystathionine dizwitterion <=> NH4(+) + 2-oxobutanoate + L-cysteine zwitterion | intracellular | 4.4.1.1 | GSPATT00029327001 | -
O3-acetyl-L-serine:hydrogen-sulfide 2-amino-2-carboxyethyltransferase | acetate + L-cysteine zwitterion <=> O-acetyl-L-serine zwitterion + hydrogen sulfide | intracellular | 2.5.1.47, 2.5.1.49, 2.5.1.65, 4.2.99.8 | GSPATT00022374001 | -
L-Cysteine hydrogen-sulfide-lyase (deaminating; pyruvate-forming) | H2O + L-cysteine zwitterion <=> H(+) + NH4(+) + pyruvate + hydrogen sulfide | intracellular | 4.1.99.1, 4.4.1.1, 4.4.1.8 | GSPATT00029327001 | -
L-Cystine L-Cysteine-lyase (deaminating) | H2O + L-cystine zwitterion <=> NH4(+) + pyruvate + 3-disulfanyl-L-alanine zwitterion | intracellular | 4.4.1.1, 4.4.1.8 | GSPATT00029327001 | -
L-Methionine:oxygen oxidoreductase (deaminating) | H2O + dioxygen + L-methionine zwitterion <=> NH4(+) + hydrogen peroxide + 4-methylthio-2-oxobutanoate | intracellular | 1.4.3.2 | GSPATT00003669001 | -
R07396 | 4-methylthio-2-oxobutanoate + L-glutamate <=> 2-oxoglutarate + L-methionine zwitterion | intracellular | 2.6.1.2, 2.6.1.42, 2.6.1.5, 2.6.1.57, 2.6.1.6, 2.6.1.73 | GSPATT00003669001 | -
L-cysteate:2-oxoglutarate aminotransferase | 2-oxoglutarate + L-cysteate(1-) <=> 3-sulfonatopyruvate(2-) + L-glutamate | intracellular | 2.6.1.1 | GSPATT00011187001 or GSPATT00023219001 or GSPATT00023966001 | -
3-sulfino-L-alanine:2-oxoglutarate aminotransferase | 2-oxoglutarate + 3-sulfino-L-alanine <=> 3-sulfinyl-pyruvate + L-glutamate | intracellular | 2.6.1.-, 2.6.1.1 | GSPATT00011187001 or GSPATT00023219001 or GSPATT00023966001 | -
L-Cysteine:2-oxoglutarate aminotransferase | 2-oxoglutarate + L-cysteine zwitterion <=> 3-mercaptopyruvate + L-glutamate | intracellular | 2.6.1.1, 2.6.1.3 | GSPATT00011187001 or GSPATT00023219001 or GSPATT00023966001 | -
3-Mercaptopyruvate:cyanide sulfurtransferase | pyruvate + trioxidosulfanidosulfate(1-) <=> 3-mercaptopyruvate + HSO(3)(-) | intracellular | 2.8.1.2 | GSPATT00007843001 | -
L-cysteine:2-oxoglutarate aminotransferase | 2-oxoglutarate + L-cysteine zwitterion <=> 3-mercaptopyruvate + glutamate(1-) | intracellular | 2.6.1.1 | GSPATT00011187001 or GSPATT00023219001 or GSPATT00023966001 | -
ATP:L-methionine S-adenosyltransferase | H2O + ATP + L-methionine zwitterion <=> diphosphate(3-) + S-adenosyl-L-methionine + phosphate | intracellular | 2.5.1.6 | GSPATT00001423001 or GSPATT00002622001 or GSPATT00004929001 | -

Genes: GSPATT00012786001, GSPATT00013222001, GSPATT00016616001, GSPATT00029327001, GSPATT00003669001, GSPATT00001423001, GSPATT00002622001, GSPATT00004929001, GSPATT00004317001, GSPATT00022374001, GSPATT00011187001, GSPATT00023219001, GSPATT00023966001, GSPATT00007843001